# Teichoic acid biosynthesis - Bifidobacterium indicum
KEGG pathway bii00552
Organism: Bifidobacterium indicum (Prokaryotes > Bacteria > Actinomycetota > Bifidobacterium)
Derived from the reference map by orthology, which does not show that the pathway is active here.
Class: Metabolism > Glycan biosynthesis and metabolism

Teichoic acids (TAs) are a class of cell surface glycopolymers found in the cell wall of Gram-positive bacteria. They are anionic polymers consisting of glycerol phosphate (GroP) or ribitol phosphate (RboP) repeat units linked by phosphodiester bonds. There are two types of teichoic acids: wall teichoic acid (WTA), which is attached to peptidoglycan by a disaccharide linkage unit, and lipoteichoic acid (LTA), which is attached to the plasma membrane by the Glc-DAG anchor. The repat units of both WTA and LTA may further be modified by glycosyl residues and/or D-alanine esters, generating structural variations.

Reactions:
di-trans,poly-cis-Undecaprenyl diphosphate => di-trans,poly-cis-Undecaprenyl phosphate. di-trans,poly-cis-Undecaprenyl diphosphate + H2O <=> di-trans,poly-cis-Undecaprenyl phosphate + Orthophosphate (R05627, EC 3.6.1.27). Catalysed by undecaprenyl-diphosphatase: BINDI_0630.
UDP-N-acetyl-D-glucosamine + di-trans,poly-cis-Undecaprenyl phosphate => N-Acetyl-alpha-D-glucosaminyl-diphospho-ditrans,octacis-undecaprenol. UDP-N-acetyl-D-glucosamine + di-trans,poly-cis-Undecaprenyl phosphate <=> N-Acetyl-alpha-D-glucosaminyl-diphospho-ditrans,octacis-undecaprenol + UMP (R12859, EC 2.7.8.33). Catalysed by UDP-GlcNAc:undecaprenyl-phosphate/decaprenyl-phosphate GlcNAc-1-phosphate transferase: BINDI_0992.
